Carbon fixation in photosynthetic organisms - Labrenzia sp. THAF35
KEGG pathway labt00710
Organism: Labrenzia sp. THAF35 (Prokaryotes > Bacteria > Alphaproteobacteria > Labrenzia)
Projected from a reference pathway through KEGG orthologs, so not all of it need apply to this organism.
Class: Metabolism > Energy metabolism

[CAM (Crassulacean acid metabolism), light (module M00169, complete in this genome)]
1. (S)-Malate <=> Pyruvate + CO2. (S)-Malate + NADP+ <=> Pyruvate + CO2 + NADPH + H+ (R00216, EC 1.1.1.40). Catalysed by malate dehydrogenase (oxaloacetate-decarboxylating)(NADP+): dme (FIU93_00400), tme (FIU93_05810).
2. Pyruvate => Phosphoenolpyruvate. ATP + Pyruvate + Orthophosphate <=> AMP + Phosphoenolpyruvate + Diphosphate (R00206, EC 2.7.9.1). Catalysed by pyruvate, orthophosphate dikinase: ppdK (FIU93_17615).

[Reductive pentose phosphate cycle (Calvin cycle) (module M00165, partly present)]
1. CO2 + D-Ribulose 1,5-bisphosphate => 3-Phospho-D-glycerate. Reaction R00024. No gene is listed for this step.
2. 3-Phospho-D-glycerate => 3-Phospho-D-glyceroyl phosphate. ATP + 3-Phospho-D-glycerate <=> ADP + 3-Phospho-D-glyceroyl phosphate (R01512, EC 2.7.2.3). Catalysed by phosphoglycerate kinase: pgk (FIU93_10405).
3. 3-Phospho-D-glyceroyl phosphate => D-Glyceraldehyde 3-phosphate. D-Glyceraldehyde 3-phosphate + Orthophosphate + NAD+ <=> 3-Phospho-D-glyceroyl phosphate + NADH + H+ (R01061, EC 1.2.1.12). Catalysed by glyceraldehyde 3-phosphate dehydrogenase (phosphorylating): gapB (FIU93_01305), gap1 (FIU93_10425), gap2 (FIU93_13300).
4. D-Glyceraldehyde 3-phosphate <=> Glycerone phosphate (R01015, EC 5.3.1.1). Catalysed by triosephosphate isomerase (TIM): tpiA1 (FIU93_19920).
5. D-Glyceraldehyde 3-phosphate + Glycerone phosphate => D-Fructose 1,6-bisphosphate. D-Fructose 1,6-bisphosphate <=> Glycerone phosphate + D-Glyceraldehyde 3-phosphate (R01068, EC 4.1.2.13). Catalysed by fructose-bisphosphate aldolase, class II: fda1 (FIU93_10395), fda2 (FIU93_29535).
6. D-Fructose 1,6-bisphosphate => D-Fructose 6-phosphate. D-Fructose 1,6-bisphosphate + H2O <=> D-Fructose 6-phosphate + Orthophosphate (R00762, EC 3.1.3.11). Catalysed by fructose-1,6-bisphosphatase I: fbp2 (FIU93_29530); fructose-1,6-bisphosphatase II / sedoheptulose-1,7-bisphosphatase: glpX (FIU93_22080).
7. D-Fructose 6-phosphate + D-Glyceraldehyde 3-phosphate <=> D-Erythrose 4-phosphate + D-Xylulose 5-phosphate (R01067, EC 2.2.1.1). Catalysed by transketolase: tktA1 (FIU93_10430), tktA2 (FIU93_29510).
8. D-Erythrose 4-phosphate + Glycerone phosphate => Sedoheptulose 1,7-bisphosphate. Sedoheptulose 1,7-bisphosphate <=> Glycerone phosphate + D-Erythrose 4-phosphate (R01829, EC 4.1.2.13). Catalysed by fructose-bisphosphate aldolase, class II: fda1, fda2.
9. From the product of step 7: D-Erythrose 4-phosphate + D-Fructose 6-phosphate => Sedoheptulose 7-phosphate + D-Glyceraldehyde 3-phosphate. Sedoheptulose 7-phosphate + D-Glyceraldehyde 3-phosphate <=> D-Erythrose 4-phosphate + D-Fructose 6-phosphate (R08575, EC 2.2.1.2). Catalysed by transaldolase: tal1 (FIU93_03380), tal2 (FIU93_09310).
10. From the product of step 8: Sedoheptulose 1,7-bisphosphate => Sedoheptulose 7-phosphate. Sedoheptulose 1,7-bisphosphate + H2O <=> Sedoheptulose 7-phosphate + Orthophosphate (R01845, EC 3.1.3.11, 3.1.3.37). Catalysed by fructose-1,6-bisphosphatase II / sedoheptulose-1,7-bisphosphatase: glpX.
11. Sedoheptulose 7-phosphate + D-Glyceraldehyde 3-phosphate <=> D-Ribose 5-phosphate + D-Xylulose 5-phosphate (R01641, EC 2.2.1.1). Catalysed by transketolase: tktA1, tktA2.
12. D-Ribose 5-phosphate <=> D-Ribulose 5-phosphate (R01056, EC 5.3.1.6). Catalysed by ribose 5-phosphate isomerase A: rpiA (FIU93_24240).
13. From the product of step 11: D-Xylulose 5-phosphate => D-Ribulose 5-phosphate. D-Ribulose 5-phosphate <=> D-Xylulose 5-phosphate (R01529, EC 5.1.3.1). Catalysed by ribulose-phosphate 3-epimerase: rpe (FIU93_16850).
14. D-Ribulose 5-phosphate => D-Ribulose 1,5-bisphosphate. Reaction R01523. No gene is listed for this step.

[Further reactions]
  Oxaloacetate => (S)-Malate. (S)-Malate + NAD+ <=> Oxaloacetate + NADH + H+ (R00342, EC 1.1.1.37). Catalysed by malate dehydrogenase: mdh1 (FIU93_03470).
  Oxaloacetate => Phosphoenolpyruvate. ATP + Oxaloacetate <=> ADP + Phosphoenolpyruvate + CO2 (R00341, EC 4.1.1.49). Catalysed by phosphoenolpyruvate carboxykinase (ATP): pckA (FIU93_03315).

[Modules complete in this genome]
  CAM (Crassulacean acid metabolism), light (M00169)
